RNA biosynthesis > RNA polymerase II-dependent transcription > transcription elongation > SPT6-IWS1 transcription elongation complex
Lonicera japonica, MapMan bin assignment (PLAZA 5.0)

Identifier: 15.3.5.4
Parent bin: RNA biosynthesis > RNA polymerase II-dependent transcription > transcription elongation
Child terms with annotated genes: RNA biosynthesis > RNA polymerase II-dependent transcription > transcription elongation > SPT6-IWS1 transcription elongation complex > component SPT6 (3); RNA biosynthesis > RNA polymerase II-dependent transcription > transcription elongation > SPT6-IWS1 transcription elongation complex > component IWS1 (4)

RNA biosynthesis > RNA polymerase II-dependent transcription > transcription elongation > SPT6-IWS1 transcription elongation complex > component SPT6 (3):
- Lj1C1081G2
- Lj2C412G3
- Lj9C650G10

RNA biosynthesis > RNA polymerase II-dependent transcription > transcription elongation > SPT6-IWS1 transcription elongation complex > component IWS1 (4):
Lj8C321T9 Lj8C320T14 Lj2C229T12 Lj8A320T46
